Organism: Vanilla planifolia
Source: MapMan bin assignment (PLAZA 5.0)

Genes assigned to this bin (6):
HPP92_003558, HPP92_004895, HPP92_011560, HPP92_024580, HPP92_024635, HPP92_024636

MapMan bin: Redox homeostasis > thiol-based redox regulation > peroxiredoxin activities > type-2 peroxiredoxin (PrxII)
Identifier: 10.4.2.4
Parent bin: Redox homeostasis > thiol-based redox regulation > peroxiredoxin activities
